Organism: Pseudoduganella ginsengisoli. Proteins placed by automatic annotation (unreviewed entries).

Member: anhydro-N-acetylmuramic acid kinase (EC 2.7.1.170). Genes: anmK (GM668_07900, A0A6L6PZ49)
  1,6-anhydro-N-acetyl-beta-muramate + ATP + H2O = N-acetyl-D-muramate 6-phosphate + ADP + H(+) [RHEA:24952]
Member: N-acetylmuramic acid 6-phosphate etherase (EC 4.2.1.126). Genes: murQ (GM668_12935, A0A6L6Q0P5)
  N-acetyl-D-muramate 6-phosphate + H2O = N-acetyl-D-glucosamine 6-phosphate + (R)-lactate [RHEA:26410]
Member: UDP-N-acetylmuramate L-alanyl-gamma-D-glutamyl-meso-2,6-diaminoheptanedioate ligase (EC 6.3.2.45). Genes: mpl (GM668_02440, A0A6L6PUL6)
  UDP-N-acetyl-alpha-D-muramate + L-alanyl-gamma-D-glutamyl-meso-2,6-diaminopimelate + ATP = UDP-N-acetyl-alpha-D-muramoyl-L-alanyl-gamma-D-glutamyl-meso-2,6-diaminopimelate + ADP + phosphate + H(+) [RHEA:29563]

Pathway: peptidoglycan recycling (cell wall biogenesis) in Pseudoduganella ginsengisoli.
